EMBL GEMs Planomicrobium okeanokoites Marseille P2029: Aromatic Compounds Degradation, B Ketoadipate pathway
Organism: Planomicrobium okeanokoites Marseille P2029
5 reactions and 3 genes.
The model file names no subsystems; reactions are grouped by the subsystem or pathway that their identifiers have in BiGG, VMH, KEGG or MetaCyc, so a group may be only a fragment of its pathway.

1. Catechol 1,2-dioxygenase; (CATDOX), EC 1.13.11.1
   O2 + Catechol -> 2 H+ + Cis,cis-Muconate  (cytosol)

2. Muconate cycloisomerase (MUCCYCI), EC 5.5.1.1
   H+ + Cis,cis-Muconate <-> Mucolactone  (cytosol)
   Genes: WP_084244308.1

3. Mucolactone isomerase (MUCLI), EC 5.3.3.4
   Mucolactone <-> 5-Oxo-4,5-dihydrofuran-2-acetate  (cytosol)

4. 3-oxoadipate enol-lactone hydrolase (OXOAEL), EC 3.1.1.24
   H2O + 5-Oxo-4,5-dihydrofuran-2-acetate -> H+ + 3-Oxoadipate  (cytosol)
   Genes: WP_084243864.1 or WP_084243866.1

5. 3-oxoadipate CoA-transferase (3OADPCOAT), EC 2.8.3.6
   Succinyl-CoA + 3-Oxoadipate -> 3-Oxoadipyl-CoA + Succinate  (cytosol)

Genes: WP_084244308.1, WP_084243864.1, WP_084243866.1